Organism: Coffea canephora
Source: MapMan bin assignment (PLAZA 5.0)

Phosphoenolpyruvate carboxykinase (3):
Cc00_g28180, Cc07_g07730, Cc10_g08160

Pyruvate orthophosphate dikinase activity (2):
Cc00_g17920, Cc03_g02730

Cytosolic fructose-1,6-bisphosphatase (1):
Cc10_g14740

MapMan bin: Carbohydrate metabolism > gluconeogenesis
Identifier: 3.10
Parent bin: Carbohydrate metabolism
Child terms with annotated genes: Carbohydrate metabolism > gluconeogenesis > phosphoenolpyruvate carboxykinase (3); Carbohydrate metabolism > gluconeogenesis > pyruvate orthophosphate dikinase activity (2); Carbohydrate metabolism > gluconeogenesis > cytosolic fructose-1,6-bisphosphatase (1)
